Organism: Geodermatophilus siccatus. Proteins placed by automatic annotation (unreviewed entries).

Member: enoyl-[acyl-carrier-protein] reductase (NADH) (EC 1.3.1.9). Genes: SAMN05660642_02056 (A0A1G9RT44)
  a 2,3-saturated acyl-[ACP] + NAD(+) = a (2E)-enoyl-[ACP] + NADH + H(+) [RHEA:10240]

Pathway: mycolic acid biosynthesis (lipid metabolism) in Geodermatophilus siccatus.
